Protein biosynthesis > ribosome biogenesis > small ribosomal subunit (SSU) > SSU proteome > component RPS8
Davidia involucrata, MapMan bin assignment (PLAZA 5.0)

Identifier: 17.1.3.1.9
Parent bin: Protein biosynthesis > ribosome biogenesis > small ribosomal subunit (SSU) > SSU proteome

Genes assigned to this bin (3):
- Dinv10298
- Dinv27175
- Dinv40825
